Organism: Nocardioides cavernae. Proteins placed by automatic annotation (unreviewed entries).

Sub-pathway: D-alanine from L-alanine
Step 1 of 1: alanine racemase (EC 5.1.1.1). Genes: F4692_001741 (A0A7Y9H297), F4692_002359 (A0A7Y9KQ09)
  L-alanine = D-alanine [RHEA:20249]

Pathway: D-alanine biosynthesis (amino-acid biosynthesis) in Nocardioides cavernae.
